RNA biosynthesis > RNA polymerase II-dependent transcription > transcription co-activation > SAGA complex > SPT recruitment module > component ADA1
Elaeis guineensis, MapMan bin assignment (PLAZA 5.0)

Identifier: 15.3.4.3.3.2
Parent bin: RNA biosynthesis > RNA polymerase II-dependent transcription > transcription co-activation > SAGA complex > SPT recruitment module

Genes assigned to this bin (6):
p5.00_sc00020_p0085, p5.00_sc00312_p0018, p5.00_sc00181_p0019, p5.00_sc00019_p0174, p5.00_sc00005_p0221, p5.00_sc00372_p0006
